Organism: Wenzhouxiangella marina. Proteins placed by automatic annotation (unreviewed entries).

Member: glutathione gamma-glutamate hydrolase (EC 3.4.19.13); gamma-glutamyltransferase (EC 2.3.2.2). Genes: WM2015_1633 (A0A0K0XWE6)
  glutathione + H2O = L-cysteinylglycine + L-glutamate [RHEA:28807]
  an S-substituted glutathione + H2O = an S-substituted L-cysteinylglycine + L-glutamate [RHEA:59468]
  an N-terminal (5-L-glutamyl)-[peptide] + an alpha-amino acid = 5-L-glutamyl amino acid + an N-terminal L-alpha-aminoacyl-[peptide] [RHEA:23904]

Pathway: glutathione metabolism (sulfur metabolism) in Wenzhouxiangella marina.
